autosomal dominant nonsyndromic deafness 34
Mus musculus, Rat Genome Database disease ontology annotations

An autosomal dominant nonsyndromic deafness that has material basis in heterozygous mutation in the NLRP3 gene on chromosome 1q44.

Identifier: DOID:0080270
Synonyms: autosomal dominant deafness 34 with or without inflammation; DFNA34
Parent terms: is a autosomal dominant nonsyndromic deafness
Evidence codes: ISO sequence orthology

Genes annotated directly (1):
- Nlrp3 (NLR family, pyrin domain containing 3): ISO from OMIM; ISO from ClinVar PMID:11687797
